Organism: Rotaria magnacalcarata. Proteins placed by automatic annotation (unreviewed entries).

Other members. Genes: OVN521_LOCUS14304 (A0A816RVS5)

Pathway: methylglyoxal degradation (secondary metabolite metabolism) in Rotaria magnacalcarata.
